Pyruvate oxidation in Aquisediminimonas profunda DS48-3

Genome GCF_019443285.1 (Alphaproteobacteria); 7 of 10 orthologous groups present.

- AcoB, Pyruvate/2-oxoglutarate/acetoin dehydrogenase complex, dehydrogenase (E1) component, beta subunit (COG0022; EC 1.2.4.1): K0O24_RS00075 (WP_219895388.1, 334 aa), K0O24_RS11320 (WP_219892857.1, 446 aa), K0O24_RS15530 (WP_219893596.1, 336 aa), K0O24_RS15725 (WP_219893633.1, 328 aa)
  N(6)-[(R)-lipoyl]-L-lysyl-[protein] + pyruvate + H(+) = N(6)-[(R)-S(8)-acetyldihydrolipoyl]-L-lysyl-[protein] + CO2
- AceF, Pyruvate/2-oxoglutarate dehydrogenase complex, dihydrolipoamide acyltransferase (E2) component (COG0508; EC 2.3.1.12): K0O24_RS00070 (WP_219893825.1, 431 aa), K0O24_RS08005 (WP_219895306.1, 403 aa), K0O24_RS10245 (WP_219892663.1, 423 aa), K0O24_RS11320 (WP_219892857.1, 446 aa), K0O24_RS15525 (WP_219893595.1, 472 aa), K0O24_RS15720 (WP_219893632.1, 76 aa)
  N(6)-[(R)-dihydrolipoyl]-L-lysyl-[protein] + acetyl-CoA = N(6)-[(R)-S(8)-acetyldihydrolipoyl]-L-lysyl-[protein] + CoA
- PorA, Pyruvate:ferredoxin oxidoreductase or related 2-oxoacid:ferredoxin oxidoreductase, alpha subunit (COG0674; EC 1.2.7.1): K0O24_RS10615 (WP_219892730.1, 630 aa)
  2 oxidized [2Fe-2S]-[ferredoxin] + pyruvate + CoA = 2 reduced [2Fe-2S]-[ferredoxin] + acetyl-CoA + CO2 + H(+)
- PorB, Pyruvate:ferredoxin oxidoreductase or related 2-oxoacid:ferredoxin oxidoreductase, beta subunit (COG1013; EC 1.2.7.1): K0O24_RS10620 (WP_219892731.1, 340 aa)
  2 oxidized [2Fe-2S]-[ferredoxin] + pyruvate + CoA = 2 reduced [2Fe-2S]-[ferredoxin] + acetyl-CoA + CO2 + H(+)
- PorG, Pyruvate:ferredoxin oxidoreductase or related 2-oxoacid:ferredoxin oxidoreductase, gamma subunit (COG1014; EC 1.2.7.1): K0O24_RS02185 (WP_219894201.1, 1144 aa), K0O24_RS10615 (WP_219892730.1, 630 aa)
  2 oxidized [2Fe-2S]-[ferredoxin] + pyruvate + CoA = 2 reduced [2Fe-2S]-[ferredoxin] + acetyl-CoA + CO2 + H(+)
- AcoA, TPP-dependent pyruvate or acetoin dehydrogenase subunit alpha (COG1071; EC 1.2.4.1): K0O24_RS00080 (WP_219893826.1, 426 aa), K0O24_RS11315 (WP_246610967.1, 342 aa), K0O24_RS15535 (WP_219893597.1, 323 aa), K0O24_RS15730 (WP_219893634.1, 323 aa)
  N(6)-[(R)-lipoyl]-L-lysyl-[protein] + pyruvate + H(+) = N(6)-[(R)-S(8)-acetyldihydrolipoyl]-L-lysyl-[protein] + CO2
- PorD, Pyruvate:ferredoxin oxidoreductase or related 2-oxoacid:ferredoxin oxidoreductase, delta subunit (COG1144; EC 1.2.7.1): K0O24_RS04580 (WP_219894653.1, 436 aa)
  2 oxidized [2Fe-2S]-[ferredoxin] + pyruvate + CoA = 2 reduced [2Fe-2S]-[ferredoxin] + acetyl-CoA + CO2 + H(+)
Not found in this genome: PflD (COG1882), AceE (COG2609), PDC1 (COG3961)
